MapMan bin: Protein degradation > peptide tagging > Ubiquitin-related-modifier (URM)-anchor addition
Species: Galdieria sulphuraria
Database: MapMan bin assignment (Mercator4 X4, Ensembl Plants 39)
Identifier: 19.4.7
Parent bin: Protein degradation > peptide tagging
Child terms with annotated genes: Protein degradation > peptide tagging > Ubiquitin-related-modifier (URM)-anchor addition > URM ubiquitin-fold protein (1)

Protein degradation > peptide tagging > Ubiquitin-related-modifier (URM)-anchor addition > URM ubiquitin-fold protein (1):
- Gasu_38170 (ubiquitin related modifier 1)
